MapMan bin: Protein homeostasis > ubiquitin-proteasome system > membrane-associated protein degradation > ER-associated protein degradation (ERAD) > delivery to proteasome
Species: Elaeis guineensis
Database: MapMan bin assignment (PLAZA 5.0)
Identifier: 19.2.4.2.4
Parent bin: Protein homeostasis > ubiquitin-proteasome system > membrane-associated protein degradation > ER-associated protein degradation (ERAD)
Child terms with annotated genes: Protein homeostasis > ubiquitin-proteasome system > membrane-associated protein degradation > ER-associated protein degradation (ERAD) > delivery to proteasome > ubiquitin shuttling factor (RAD23) (4); Protein homeostasis > ubiquitin-proteasome system > membrane-associated protein degradation > ER-associated protein degradation (ERAD) > delivery to proteasome > ubiquitin shuttling factor (DSK2) (4)

Protein homeostasis > ubiquitin-proteasome system > membrane-associated protein degradation > ER-associated protein degradation (ERAD) > delivery to proteasome > ubiquitin shuttling factor (RAD23) (4):
p5.00_sc00058_p0089, p5.00_sc00413_p0002, p5.00_sc00019_p0122, p5.00_sc00001_p0629

Protein homeostasis > ubiquitin-proteasome system > membrane-associated protein degradation > ER-associated protein degradation (ERAD) > delivery to proteasome > ubiquitin shuttling factor (DSK2) (4):
p5.00_sc00014_p0175, p5.00_sc00098_p0006, p5.00_sc00013_p0234, p5.00_sc00191_p0001
